Sporomusa termitida DSM 4440

Carbohydrate-active enzymes of this genome, by CAZy family (locus or protein name [GenBank protein]).
Taxonomy ID: 2377
Lineage: cellular organisms; Bacteria; Bacillati; Bacillota; Negativicutes; Selenomonadales; Sporomusaceae; Sporomusa
Glycoside Hydrolases (GH) in 15 proteins; GlycosylTransferases (GT) in 46 proteins; Carbohydrate Esterases (CE) in 8 proteins; Carbohydrate-Binding Modules (CBM) in 3 proteins

GH13
  SPTER_09260 (Glgb_1) [QDR79637.1]
GH18
  SPTER_18760 [QDR80548.1]
  SPTER_42030 [QDR82773.1]
  SPTER_10270 [QDR79732.1]
GH23
  SPTER_48420 (Mltc_2) [QDR83358.1]
  SPTER_23500 (Mltc_1) [QDR80996.1]
  SPTER_18200 (MltF) [QDR80492.1]
GH25
  SPTER_16340 (Lyc_2) [QDR80311.1]
  SPTER_15640 (Lyc_1) [QDR80245.1]
GH73
  SPTER_27090 (FlgJ) [QDR81330.1]
GH171
  SPTER_46000 [QDR83124.1]
GHnc
  SPTER_46900 [QDR83209.1]
GT2
  SPTER_47550 [QDR83273.1]
  SPTER_42270 [QDR82796.1]
  SPTER_39780 [QDR82550.1]
  SPTER_19730 [QDR80643.1]
  SPTER_42330 [QDR82802.1]
  SPTER_33800 [QDR81960.1]
  SPTER_08450 (Ppm1_1) [QDR79570.1]
  SPTER_01310 [QDR78881.1]
  SPTER_39770 [QDR82549.1]
  SPTER_42310 [QDR82800.1]
  SPTER_10250 [QDR79730.1]
  SPTER_39760 [QDR82548.1]
  SPTER_26010 (Ppm1_2) [QDR81227.1]
  SPTER_15030 [QDR80186.1]
  SPTER_34650 [QDR82044.1]
GT4
  SPTER_34630 (Msha_2) [QDR82042.1]
  SPTER_34640 (Msha_3) [QDR82043.1]
  SPTER_34610 (Msha_1) [QDR82040.1]
GT5
  SPTER_46950 (Glga_2) [QDR83214.1]
  SPTER_35720 (Glga_1) [QDR82151.1]
GT9
  SPTER_34670 (RfaF) [QDR82046.1]
  SPTER_13000 (RfaQ) [QDR79991.1]
GT19
  SPTER_34890 (LpxB) [QDR82068.1]
GT20
  SPTER_09270 [QDR79638.1]
GT25
  SPTER_34660 (fragment) [QDR82045.1]
GT26
  SPTER_19760 (TagA) [QDR80646.1]
GT28
  SPTER_48330 (Ugtp_2) [QDR83349.1]
  SPTER_17080 (MurG) [QDR80385.1]
  SPTER_18040 (Ugtp_1) [QDR80476.1]
GT30
  SPTER_34870 (WaaA) [QDR82066.1]
GT35
  SPTER_46960 (Glgp_2) [QDR83215.1]
  SPTER_35730 (Glgp_1) [QDR82152.1]
GT51
  SPTER_22100 (Mtga_3) [QDR80874.1]
  SPTER_19770 (PbpF) [QDR80647.1]
  SPTER_01020 (Mtga_1) [QDR78852.1]
GT111
  SPTER_33760 [QDR81956.1]
GT112
  SPTER_15850 (TibC) [QDR80265.1]
GT119
  SPTER_17070 (Ftsw_1) [QDR80384.1]
  SPTER_44760 (Ftsw_2) [QDR83019.1]
  SPTER_14440 (MrdB) [QDR80129.1]
  SPTER_19990 (RodA) [QDR80669.1]
GT121
  SPTER_13990 [QDR80085.1]
GTnc
  SPTER_09770 [QDR79687.1]
  SPTER_07150 [QDR79440.1]
GTnc+GT2
  SPTER_39790 [QDR82551.1]
CE4
  SPTER_47750 (Pgda_2) [QDR83293.1]
  SPTER_46870 (Pgda_1) [QDR83206.1]
  SPTER_30540 [QDR81646.1]
  SPTER_08690 [QDR79594.1]
  SPTER_18750 (PdaA) [QDR80547.1]
  SPTER_30260 (PdaC) [QDR81619.1]
  SPTER_19780 [QDR80648.1]
CE11
  SPTER_34930 (LpxC) [QDR82072.1]
CBM34+GH13+GH77
  SPTER_46970 [QDR83216.1]
CBM48+GH13
  SPTER_46920 (Glgb_2) [QDR83211.1]
CBM50+CBM50
  SPTER_48150 [QDR83331.1]